Organism: Nocardia nova. Proteins placed by automatic annotation (unreviewed entries).

Sub-pathway: isopentenyl diphosphate from 1-deoxy-D-xylulose 5-phosphate
Step 1 of 6: 1-deoxy-D-xylulose-5-phosphate reductoisomerase (EC 1.1.1.267). Genes: dxr (C5F51_10550, A0A2S6AA03)
  2-C-methyl-D-erythritol 4-phosphate + NADP(+) = 1-deoxy-D-xylulose 5-phosphate + NADPH + H(+) [RHEA:13717]
Step 2 of 6: 2-C-methyl-D-erythritol 4-phosphate cytidylyltransferase (EC 2.7.7.60). Genes: ispD (C5F51_17530, A0A2S6A4K0)
  2-C-methyl-D-erythritol 4-phosphate + CTP + H(+) = 4-CDP-2-C-methyl-D-erythritol + diphosphate [RHEA:13429]
Step 3 of 6: 4-(cytidine 5'-diphospho)-2-C-methyl-D-erythritol kinase (EC 2.7.1.148). Genes: ispE (C5F51_33895, A0A2S5ZVQ2)
  4-CDP-2-C-methyl-D-erythritol + ATP = 4-CDP-2-C-methyl-D-erythritol 2-phosphate + ADP + H(+) [RHEA:18437]
Step 4 of 6: 2-C-methyl-D-erythritol 2,4-cyclodiphosphate synthase (EC 4.6.1.12). Genes: ispF (C5F51_17525, A0A2S6A524)
  4-CDP-2-C-methyl-D-erythritol 2-phosphate = 2-C-methyl-D-erythritol 2,4-cyclic diphosphate + CMP [RHEA:23864]
Step 5 of 6: (E)-4-hydroxy-3-methylbut-2-enyl-diphosphate synthase (flavodoxin) (EC 1.17.7.3). Genes: ispG (C5F51_10475, A0A2S6A9F8), ispG (C5F51_10590, A0A2S6A9H2)
  (2E)-4-hydroxy-3-methylbut-2-enyl diphosphate + oxidized [flavodoxin] + H2O + 2 H(+) = 2-C-methyl-D-erythritol 2,4-cyclic diphosphate + reduced [flavodoxin] [RHEA:43604]
Step 6 of 6: 4-hydroxy-3-methylbut-2-enyl diphosphate reductase (EC 1.17.7.4). Genes: ispH (C5F51_33470, A0A2S5ZVU8), ispH (C5F51_10490, A0A2S6A988)
  dimethylallyl diphosphate + 2 oxidized [2Fe-2S]-[ferredoxin] + H2O = (2E)-4-hydroxy-3-methylbut-2-enyl diphosphate + 2 reduced [2Fe-2S]-[ferredoxin] + 2 H(+) [RHEA:24825]
  isopentenyl diphosphate + 2 oxidized [2Fe-2S]-[ferredoxin] + H2O = (2E)-4-hydroxy-3-methylbut-2-enyl diphosphate + 2 reduced [2Fe-2S]-[ferredoxin] + 2 H(+) [RHEA:24488]

Pathway: isopentenyl diphosphate biosynthesis via DXP pathway (isoprenoid biosynthesis) in Nocardia nova.
